Vesicle trafficking > endomembrane trafficking > ESCRT (Endosomal Sorting Complex Required for Transport) complexes > ESCRT-II complex
Ostreococcus lucimarinus, MapMan bin assignment (Mercator4 X4, Ensembl Plants 39)

Identifier: 22.6.4.2
Parent bin: Vesicle trafficking > endomembrane trafficking > ESCRT (Endosomal Sorting Complex Required for Transport) complexes
Child terms with annotated genes: Vesicle trafficking > endomembrane trafficking > ESCRT (Endosomal Sorting Complex Required for Transport) complexes > ESCRT-II complex > VPS22 component (1); Vesicle trafficking > endomembrane trafficking > ESCRT (Endosomal Sorting Complex Required for Transport) complexes > ESCRT-II complex > VPS36 component (2)

Vesicle trafficking > endomembrane trafficking > ESCRT (Endosomal Sorting Complex Required for Transport) complexes > ESCRT-II complex > VPS22 component (1):
OSTLU_42622

Vesicle trafficking > endomembrane trafficking > ESCRT (Endosomal Sorting Complex Required for Transport) complexes > ESCRT-II complex > VPS36 component (2):
OSTLU_4459, OSTLU_4531
